Organism: Pantoea latae. Proteins placed by automatic annotation (unreviewed entries).

Member: anhydro-N-acetylmuramic acid kinase (EC 2.7.1.170). Genes: anmK (B2J69_06130, A0A1V9DML7)
  1,6-anhydro-N-acetyl-beta-muramate + ATP + H2O = N-acetyl-D-muramate 6-phosphate + ADP + H(+) [RHEA:24952]
Member: N-acetylmuramic acid 6-phosphate etherase (EC 4.2.1.126). Genes: murQ (B2J69_16140, A0A1V9DDQ0)
  N-acetyl-D-muramate 6-phosphate + H2O = N-acetyl-D-glucosamine 6-phosphate + (R)-lactate [RHEA:26410]
Member: UDP-N-acetylmuramate L-alanyl-gamma-D-glutamyl-meso-2,6-diaminoheptanedioate ligase (EC 6.3.2.45). Genes: mpl (B2J69_16735, A0A1V9DDB6)
  UDP-N-acetyl-alpha-D-muramate + L-alanyl-gamma-D-glutamyl-meso-2,6-diaminopimelate + ATP = UDP-N-acetyl-alpha-D-muramoyl-L-alanyl-gamma-D-glutamyl-meso-2,6-diaminopimelate + ADP + phosphate + H(+) [RHEA:29563]
Other members. Genes: nagZ (B2J69_18150, A0A1V9DBW3)

Pathway: peptidoglycan recycling (cell wall biogenesis) in Pantoea latae.
